Biosynthesis of various plant secondary metabolites - Metapseudomonas lalkuanensis
KEGG pathway plal00999
Organism: Metapseudomonas lalkuanensis (Prokaryotes > Bacteria > other Gammaproteobacteria > Metapseudomonas)
Genes are placed on KEGG's reference pathway by orthology. The organism may not use every step.
Class: Metabolism > Biosynthesis of other secondary metabolites

[Reactions]
  L-Methionine => S-Adenosyl-L-methionine. Orthophosphate + Diphosphate + S-Adenosyl-L-methionine <=> ATP + L-Methionine + H2O (R00177, EC 2.5.1.6). Catalysed by S-adenosylmethionine synthetase: FXN65_01745.
  3-Dehydroshikimate => 3,5-Dehydroshikimate. 3-Dehydroshikimate + NADP+ <=> 3,5-Dehydroshikimate + NADPH + H+ (R12885, EC 1.1.1.25). Catalysed by shikimate dehydrogenase: aroE (FXN65_00190), FXN65_06640.
